Thiamine metabolism - Sphaerodactylus townsendi (Townsend's least gecko)
KEGG pathway stow00730
Organism: Sphaerodactylus townsendi (Townsend's least gecko) (Eukaryotes > Animals > Reptiles > Squamata)
The steps and any description are KEGG's general ones. This genome's genes are matched to them by orthology.
Class: Metabolism > Metabolism of cofactors and vitamins

Reactions
* Thiamin monophosphate => Thiamine. Thiamin monophosphate + H2O <=> Thiamine + Orthophosphate (R02135, EC 3.1.3.1, 3.1.3.2). Catalysed by alkaline phosphatase: ALPI (125438538), ALPL (125445882); low molecular weight phosphotyrosine protein phosphatase: ACP1 (125433325).
* Thiamine => Thiamin diphosphate. ATP + Thiamine <=> AMP + Thiamin diphosphate (R00619, EC 2.7.6.2). Catalysed by thiamine pyrophosphokinase: TPK1 (125440581).
* Thiamin diphosphate => Thiamin monophosphate. Thiamin diphosphate + H2O <=> Thiamin monophosphate + Orthophosphate (R00615, EC 3.6.1.15). Catalysed by nucleoside-triphosphatase: NTPCR (125437546).
* Thiamin triphosphate => Thiamin diphosphate. Thiamin triphosphate + H2O <=> Thiamin diphosphate + Orthophosphate (R00618, EC 3.6.1.28). Catalysed by thiamine-triphosphatase: THTPA (125445063).
* Thiamin diphosphate => Thiamin triphosphate. Thiamin diphosphate + ADP <=> Thiamin triphosphate + AMP (R11319, EC 2.7.4.3). Catalysed by adenylate kinase: AK7 (125425730), 125428143, AK5 (125432835), AK4 (125433208), AK2 (125435010), 125435929, 125441552, AK1 (125441604).
* [Enzyme]-cysteine + L-Cysteine => [Enzyme]-S-sulfanylcysteine. [Enzyme]-cysteine + L-Cysteine <=> [Enzyme]-S-sulfanylcysteine + L-Alanine (R07460, EC 2.8.1.7). Catalysed by cysteine desulfurase: NFS1 (125432860).
